Alpha-ribazole biosynthesis in Meridianimarinicoccus aquatilis

Class: Nucleoside biosynthesis. Proteins placed by automatic annotation (unreviewed entries).

Sub-pathway: alpha-ribazole from 5,6-dimethylbenzimidazole
Step 1 of 2: nicotinate-nucleotide--dimethylbenzimidazole phosphoribosyltransferase (EC 2.4.2.21). Genes: cobT (E2L05_04160, A0A4R6B389)
  5,6-dimethylbenzimidazole + nicotinate beta-D-ribonucleotide = alpha-ribazole 5'-phosphate + nicotinate + H(+) [RHEA:11196]
